FAD biosynthesis in Kordia antarctica

Class: Cofactor biosynthesis. Proteins placed by automatic annotation (unreviewed entries).

Sub-pathway: FAD from FMN
Step 1 of 1: FAD synthase (EC 2.7.7.2); riboflavin kinase (EC 2.7.1.26). Genes: ribF (IMCC3317_34080, A0A7L4ZN41)
  FMN + ATP + H(+) = FAD + diphosphate [RHEA:17237]
  riboflavin + ATP = FMN + ADP + H(+) [RHEA:14357]
